EMBL GEMs Turneriella parva DSM 21527: Cell Envelope Biosynthesis
Organism: Turneriella parva DSM 21527
56 reactions and 32 genes.
The model file names no subsystems; reactions are grouped by the subsystem or pathway that their identifiers have in BiGG, VMH, KEGG or MetaCyc, so a group may be only a fragment of its pathway.

1. Acyl-[acyl-carrier-protein] synthetase (n-C14:0), EC 6.2.1.20
   Acyl carrier protein + ATP + Tetradecanoate (n-C14:0) => AMP + Myristoyl-ACP (n-C14:0ACP) + Diphosphate  (cytosol)

2. Acyl-[acyl-carrier-protein] synthetase  (n-C16:0), EC 6.2.1.20
   Acyl carrier protein + ATP + Hexadecanoate (n-C16:0) => AMP + Palmitoyl-ACP (n-C16:0ACP) + Diphosphate  (cytosol)

3. Acyl-[acyl-carrier-protein] synthetase  (n-C18:0), EC 6.2.1.20
   Acyl carrier protein + ATP + Octadecanoate (n-C18:0) => AMP + Octadecanoyl-ACP (n-C18:0ACP) + Diphosphate  (cytosol)

4. D-alanine-D-alanine ligase (reversible), EC 6.3.2.4
   2 D-Alanine + ATP <=> ADP + D-Alanyl-D-alanine + H+ + Phosphate  (cytosol)
   Genes: WP_014802356.1 or WP_014803126.1

5. UDP-N-acetylmuramoyl-L-alanyl-D-glutamyl-meso-2,6-diaminopimeloyl-D-alanyl-D-alanine synthetase, EC 6.3.2.10
   D-Alanyl-D-alanine + ATP + UDP-N-acetylmuramoyl-L-alanyl-D-gamma-glutamyl-meso-2,6-diaminopimelate => ADP + H+ + Phosphate + UDP-N-acetylmuramoyl-L-alanyl-D-glutamyl-meso-2,6-diaminopimeloyl-D-alanyl-D-alanine  (cytosol)
   Genes: WP_083847777.1

6. Phospho-N-acetylmuramoyl-pentapeptide-transferase (meso-2,6-diaminopimelate), EC 2.7.8.13
   Undecaprenyl phosphate + UDP-N-acetylmuramoyl-L-alanyl-D-glutamyl-meso-2,6-diaminopimeloyl-D-alanyl-D-alanine => Undecaprenyl-diphospho-N-acetylmuramoyl-L-alanyl-D-glutamyl-meso-2,6-diaminopimeloyl-D-alanyl-D-alanine + UMP  (cytosol)
   Genes: WP_014801277.1

7. UDP-N-acetylglucosamine-N-acetylmuramyl-(pentapeptide)pyrophosphoryl-undecaprenol N-acetylglucosamine transferase, EC 2.4.1.227
   UDP-N-acetyl-D-glucosamine + Undecaprenyl-diphospho-N-acetylmuramoyl-L-alanyl-D-glutamyl-meso-2,6-diaminopimeloyl-D-alanyl-D-alanine => H+ + Undecaprenyl-diphospho-N-acetylmuramoyl-(N-acetylglucosamine)-L-ala-D-glu-meso-2,6-diaminopimeloyl-D-ala-D-ala + UDP  (cytosol)
   Genes: WP_014804310.1

8. Fatty-acid-CoA ligase (decanoate transport via vectoral Co-A coupling)
   ATP [cytosol] + CoA [cytosol] + Decanoate (n-C10:0) [periplasm] + H+ [periplasm] => AMP [cytosol] + Decanoyl-CoA (n-C10:0CoA) [cytosol] + H+ [cytosol] + Diphosphate [cytosol]
   Genes: WP_014802916.1

9. Fatty-acid-CoA ligase (dodecanoate transport via vectoral Co-A coupling)
   ATP [cytosol] + CoA [cytosol] + Dodecanoate (n-C12:0) [periplasm] + H+ [periplasm] => AMP [cytosol] + Dodecanoyl-CoA (n-C12:0CoA) [cytosol] + H+ [cytosol] + Diphosphate [cytosol]
   Genes: WP_014802916.1

10. Fatty-acid-CoA thioesterase (dodecanoate), EC 3.1.2.2
   Dodecanoyl-CoA (n-C12:0CoA) + H2O => CoA + Dodecanoate (n-C12:0) + H+  (cytosol)

11. Acyl-[acyl-carrier-protein] synthetase  (n-C12:0), EC 6.2.1.
   Acyl carrier protein + ATP + Dodecanoate (n-C12:0) => AMP + Dodecanoyl-ACP (n-C12:0ACP) + Diphosphate  (cytosol)

12. Fatty-acid-CoA ligase (tetradecanoate transport via vectoral Co-A coupling)
   ATP [cytosol] + CoA [cytosol] + H+ [periplasm] + Tetradecanoate (n-C14:0) [periplasm] => AMP [cytosol] + H+ [cytosol] + Diphosphate [cytosol] + Tetradecanoyl-CoA (n-C14:0CoA) [cytosol]
   Genes: WP_014802916.1

13. Fatty-acid-CoA ligase (tetradecenoate transport via vectoral Co-A coupling)
   ATP [cytosol] + CoA [cytosol] + H+ [periplasm] + Tetradecenoate (n-C14:1) [periplasm] => AMP [cytosol] + H+ [cytosol] + Diphosphate [cytosol] + Tetradecenoyl-CoA (n-C14:1CoA) [cytosol]
   Genes: WP_014802916.1

14. Fatty-acid-CoA thioesterase (tetradecenoate)
   H2O + Tetradecenoyl-CoA (n-C14:1CoA) => CoA + H+ + Tetradecenoate (n-C14:1)  (cytosol)

15. Acyl-[acyl-carrier-protein] synthetase  (n-C14:1), EC 6.2.1.20
   Acyl carrier protein + ATP + Tetradecenoate (n-C14:1) => AMP + Diphosphate + Cis-tetradec-7-enoyl-[acyl-carrier protein] (n-C14:1)  (cytosol)

16. Fatty-acid-CoA ligase (hexadecanoate transport via vectoral Co-A coupling)
   ATP [cytosol] + CoA [cytosol] + H+ [periplasm] + Hexadecanoate (n-C16:0) [periplasm] => AMP [cytosol] + H+ [cytosol] + Palmitoyl-CoA (n-C16:0CoA) [cytosol] + Diphosphate [cytosol]
   Genes: WP_014802916.1

17. Fatty-acid-CoA ligase (hexadecenoate transport via vectoral Co-A coupling)
   ATP [cytosol] + CoA [cytosol] + H+ [periplasm] + Hexadecenoate (n-C16:1) [periplasm] => AMP [cytosol] + H+ [cytosol] + Hexadecenoyl-CoA (n-C16:1CoA) [cytosol] + Diphosphate [cytosol]
   Genes: WP_014802916.1

18. Fatty-acid-CoA thioesterase (hexadecenoate)
   H2O + Hexadecenoyl-CoA (n-C16:1CoA) => CoA + H+ + Hexadecenoate (n-C16:1)  (cytosol)

19. Acyl-[acyl-carrier-protein] synthetase  (n-C16:1)
   Acyl carrier protein + ATP + Hexadecenoate (n-C16:1) => AMP + Cis-hexadec-9-enoyl-[acyl-carrier protein] (n-C16:1) + Diphosphate  (cytosol)

20. Fatty-acid-CoA ligase (octadecanoate transport via vectoral Co-A coupling)
   ATP [cytosol] + CoA [cytosol] + H+ [periplasm] + Octadecanoate (n-C18:0) [periplasm] => AMP [cytosol] + H+ [cytosol] + Diphosphate [cytosol] + Stearoyl-CoA (n-C18:0CoA) [cytosol]
   Genes: WP_014802916.1

21. Fatty-acid-CoA ligase (octadecenoate transport via vectoral Co-A coupling)
   ATP [cytosol] + CoA [cytosol] + H+ [periplasm] + Octadecenoate (n-C18:1) [periplasm] => AMP [cytosol] + H+ [cytosol] + Octadecenoyl-CoA (n-C18:1CoA) [cytosol] + Diphosphate [cytosol]
   Genes: WP_014802916.1

22. Fatty-acid-CoA thioesterase (octadecenoate)
   H2O + Octadecenoyl-CoA (n-C18:1CoA) => CoA + H+ + Octadecenoate (n-C18:1)  (cytosol)

23. Acyl-[acyl-carrier-protein] synthetase  (n-C18:1)
   Acyl carrier protein + ATP + Octadecenoate (n-C18:1) => AMP + Cis-octadec-11-enoyl-[acyl-carrier protein] (n-C18:1) + Diphosphate  (cytosol)

24. Fatty-acid-CoA ligase (hexanoate transport via vectoral Co-A coupling)
   ATP [cytosol] + CoA [cytosol] + H+ [periplasm] + Hexanoate (n-C6:0) [periplasm] => AMP [cytosol] + H+ [cytosol] + Hexanoyl-CoA (n-C6:0CoA) [cytosol] + Diphosphate [cytosol]
   Genes: WP_014802916.1

25. Fatty-acid-CoA ligase (octanoate transport via vectoral Co-A coupling)
   ATP [cytosol] + CoA [cytosol] + H+ [periplasm] + Octanoate (n-C8:0) [periplasm] => AMP [cytosol] + H+ [cytosol] + Octanoyl-CoA (n-C8:0CoA) [cytosol] + Diphosphate [cytosol]
   Genes: WP_014802916.1

26. Glucosamine-1-phosphate N-acetyltransferase, EC 2.3.1.157
   Acetyl-CoA + D-Glucosamine 1-phosphate => N-Acetyl-D-glucosamine 1-phosphate + CoA + H+  (cytosol)
   Genes: WP_014802567.1 or WP_014803191.1

27. UDP-N-acetylglucosamine diphosphorylase, EC 2.7.7.23
   N-Acetyl-D-glucosamine 1-phosphate + H+ + UTP => Diphosphate + UDP-N-acetyl-D-glucosamine  (cytosol)
   Genes: WP_014802567.1 or WP_014803191.1

28. UDP-N-acetylglucosamine 1-carboxyvinyltransferase, EC 2.5.1.7
   Phosphoenolpyruvate + UDP-N-acetyl-D-glucosamine => Phosphate + UDP-N-acetyl-3-O-(1-carboxyvinyl)-D-glucosamine  (cytosol)
   Genes: WP_014803545.1

29. UDP-N-acetylenolpyruvoylglucosamine reductase, EC 1.3.1.98
   H+ + NADPH + UDP-N-acetyl-3-O-(1-carboxyvinyl)-D-glucosamine => NADP+ + UDP-N-acetylmuramate  (cytosol)
   Genes: WP_014801386.1

30. UDP-N-acetylmuramoyl-L-alanine synthetase, EC 6.3.2.8
   L-Alanine + ATP + UDP-N-acetylmuramate => ADP + H+ + Phosphate + UDP-N-acetylmuramoyl-L-alanine  (cytosol)
   Genes: WP_014802952.1

31. UDP-N-acetylmuramoyl-L-alanyl-D-glutamate synthetase, EC 6.3.2.9
   ATP + D-Glutamate + UDP-N-acetylmuramoyl-L-alanine => ADP + H+ + Phosphate + UDP-N-acetylmuramoyl-L-alanyl-D-glutamate  (cytosol)
   Genes: WP_014803986.1

32. UDP-N-acetylmuramoyl-L-alanyl-D-glutamyl-meso-2,6-diaminopimelate synthetase, EC 6.3.2.13
   Meso-2,6-Diaminoheptanedioate + ATP + UDP-N-acetylmuramoyl-L-alanyl-D-glutamate => ADP + H+ + Phosphate + UDP-N-acetylmuramoyl-L-alanyl-D-gamma-glutamyl-meso-2,6-diaminopimelate  (cytosol)
   Genes: WP_014802135.1

33. Alpha-D-glucose cytidylyltransferase, EC 2.7.7.33
   CTP + D-Glucose 1-phosphate + H+ <=> Diphosphate + CDP-glucose  (cytosol)

34. CDP glucose 4 6 dehydratase, EC 4.2.1.45
   CDP-glucose => H2O + CDP-4-dehydro-6-deoxy-D-glucose  (cytosol)

35. CDP 4 dehydro 6 deoxyglucose reductase
   H+ + NADH + CDP-4-dehydro-6-deoxy-D-glucose => H2O + NAD+ + CDP-4-dehydro-3-6-dideoxy-D-glucose  (cytosol)

36. CDP abequose synthase
   H+ + NADH + CDP-4-dehydro-3-6-dideoxy-D-glucose => NAD+ + CDP-abequose  (cytosol)

37. Abequosyl transferase
   CDP-abequose + Undecaprenyl diphosphate galactose-rhamnose-mannose => CDP + H+ + Undecaprenyl diphosphate galactose-rhamnose-mannose-abequose  (cytosol)

38. O-antigen Acetyl-Transferase
   Acetyl-CoA + Undecaprenyl diphosphate galactose-rhamnose-mannose-abequose => CoA + Undecaprenyl diphosphate galactose-rhamnose-mannose-abequose-acetyl  (cytosol)

39. Glucose-1-phosphate thymidylyltransferase, EC 2.7.7.24
   DTTP + D-Glucose 1-phosphate + H+ => DTDPglucose + Diphosphate  (cytosol)
   Genes: WP_014801493.1 or WP_014803321.1

40. DTDPglucose 4,6-dehydratase, EC 4.2.1.46
   DTDPglucose => DTDP-4-dehydro-6-deoxy-D-glucose + H2O  (cytosol)
   Genes: WP_014801482.1 or WP_014801494.1 or WP_014801530.1 or WP_014802003.1 or WP_014803318.1

41. DTDP-4-dehydrorhamnose 3,5-epimerase, EC 5.1.3.13
   DTDP-4-dehydro-6-deoxy-D-glucose => DTDP-4-dehydro-6-deoxy-L-mannose  (cytosol)
   Genes: WP_014803320.1

42. DTDP-4-dehydrorhamnose reductase, EC 1.1.1.133
   DTDP-4-dehydro-6-deoxy-L-mannose + H+ + NADPH => DTDP-L-rhamnose + NADP+  (cytosol)
   Genes: WP_014803319.1

43. Rhamnosyl transferase
   DTDP-L-rhamnose + Undecaprenyl diphosphate galactose => DTDP + H+ + Undecaprenyl diphosphate galactose-rhamnose  (cytosol)

44. Mannosyl transferase
   GDP-D-mannose + Undecaprenyl diphosphate galactose-rhamnose => GDP + H+ + Undecaprenyl diphosphate galactose-rhamnose-mannose  (cytosol)

45. UTP-glucose-1-phosphate uridylyltransferase (irreversible), EC 2.7.7.9
   D-Glucose 1-phosphate + H+ + UTP => Diphosphate + UDPglucose  (cytosol)
   Genes: WP_014802567.1

46. UDPglucose 6-dehydrogenase, EC 1.1.1.22
   H2O + 2 NAD+ + UDPglucose => 3 H+ + 2 NADH + UDP-D-glucuronate  (cytosol)
   Genes: WP_014801484.1 or WP_014801489.1

47. Glutamine-fructose-6-phosphate transaminase, EC 2.6.1.16
   D-Fructose 6-phosphate + L-Glutamine => D-Glucosamine 6-phosphate + L-Glutamate  (cytosol)
   Genes: WP_014802787.1

48. Phosphoglucosamine mutase, EC 5.4.2.10
   D-Glucosamine 1-phosphate <=> D-Glucosamine 6-phosphate  (cytosol)

49. Glutamate racemase, EC 5.1.1.3
   D-Glutamate <=> L-Glutamate  (cytosol)
   Genes: WP_014801444.1

50. Myo-inositol 1-phosphatase, EC 3.1.3.25
   H2O + 1D-myo-Inositol 1-phosphate => Myo-Inositol + Phosphate  (cytosol)
   Genes: WP_014805274.1

51. Undecaprenyl-diphosphatase
   H2O + Undecaprenyl diphosphate => H+ + Phosphate + Undecaprenyl phosphate  (cytosol)
   Genes: WP_014803093.1 or WP_083847861.1

52. Undecaprenol-phosphate galactosephosphotransferase
   2 H+ + Undecaprenyl phosphate + UDPgalactose => UMP + Undecaprenyl diphosphate galactose  (cytosol)

53. Undecaprenyl phosphate 4-amino-4-deoxy L-arabinose synthase
   Undecaprenyl phosphate + Uridine 5''-diphospho-{beta}-4-deoxy-4-amino-L-arabinose => Undecaprenyl phosphate-4-amino-4-deoxy-L-arabinose + UDP  (cytosol)
   Genes: WP_014802777.1

54. Undecaprenyl-diphosphatase (periplasm)
   H2O + Undecaprenyl diphosphate => H+ + Phosphate + Undecaprenyl phosphate  (extracellular space)
   Genes: WP_014803093.1

55. GDP-mannose phyrophosphatase, EC 3.6.1.21
   GDP-D-mannose + H2O => GMP + 2 H+ + D-Mannose 1-phosphate  (cytosol)

56. Mannose-1-phosphate guanylyltransferase (GDP), EC 2.7.7.22
   GDP + H+ + D-Mannose 1-phosphate => GDP-D-mannose + Phosphate  (cytosol)
   Genes: WP_014802167.1 or WP_014804194.1